L-valine biosynthesis in Aureococcus anophagefferens
Subsystem of phaeogem Aureococcus anophagefferens, a genome-scale metabolic model of Aureococcus anophagefferens. It holds 3 reactions and 8 genes.

1. (R)-2,3-Dihydroxy-3-methylbutanoate:NADP+ oxidoreductase (isomerizing)
   H+ + (S)-2-acetolactate + NADPH -> (2R)-2,3-dihydroxy-3-methylbutanoate + NADP+  (cytosol)
   Genes: (EGB07605) or (EGB08261)

2. (R)-2,3-Dihydroxy-3-methylbutanoate hydro-lyase
   (2R)-2,3-dihydroxy-3-methylbutanoate -> 3-methyl-2-oxobutanoate + H2O  (cytosol)
   Genes: (EGB04956) or (EGB07406)

3. L-Valine:2-oxoglutarate aminotransferase
   L-valine + 2-oxoglutarate <-> L-glutamate + 3-methyl-2-oxobutanoate  (cytosol)
   Genes: (EGB07301 and EGB04794) or (EGB11231) or (EGB06771)